ORM1
Organism: Sus scrofa

Receptors in cell-cell communication lists:
1. CCR5: listed by ConnectomeDB2025; inferred from the human pair; PMID 11336643